# Cdca5
Organism: Mus musculus (translated from human by orthology)
Identifier: Q9CPY3
Protein name: Sororin

Regulation collected from pathway and interaction resources:
Smc3 (Structural maintenance of chromosomes protein 3) activates Cdca5 [HINT, KEGG-MEDICUS, Wang; PMID 15837422, 17349791, 21111234, 26496610]
Aurkb (Aurora kinase B) inhibits Cdca5 [HPRD, PhosphoSite, SIGNOR, iPTMnet, phosphoELM; PMID 20551060, 21878504, 23901111]
Cdk1 (Cyclin-dependent kinase 1) inhibits Cdca5 [HINT, HPRD, PhosphoSite, SIGNOR, Sparser, iPTMnet, phosphoELM; PMID 21987589, 23901111, 32759885]
Plk1 (Serine/threonine-protein kinase PLK1) inhibits (majority of sources) or activates Cdca5 [PhosphoSite, SIGNOR, Wang; PMID 23901111]
Signalling regulators without a cited paper, each acts on Cdca5: Mapk1, Mapk3 [HPRD, PhosphoSite, iPTMnet, phosphoELM]
Signalling regulators without a cited paper, each activates Cdca5: Stk38 [PhosphoNetworks, Wang]
E2f4 (Transcription factor E2F4) regulates transcription of Cdca5 [ENCODE-proximal, HTRIdb, PAZAR, ReMap, DoRothEA confidence B; PMID 17531812]
Phosphorylation at Ser21 by Cdk1 [HPRD, PhosphoSite, Sparser, phosphoELM; PMID 32759885]
Phosphorylation at Ser32 by Cdk1 [PhosphoSite, SIGNOR; PMID 23901111]; Aurkb [PhosphoSite, SIGNOR; PMID 23901111]
Phosphorylation at Thr48 by Cdk1 [PhosphoSite]
Phosphorylation at Ser78 by Cdk1 [PhosphoSite]; Aurkb [PhosphoSite]; Mapk3 [HPRD, PhosphoSite, phosphoELM]; Mapk1 [HPRD, PhosphoSite, phosphoELM]
Phosphorylation at Ser82 by Cdk1 [PhosphoSite, SIGNOR; PMID 23901111]; Aurkb [HPRD, PhosphoSite, SIGNOR, phosphoELM; PMID 23901111]
Phosphorylation at Thr110 by Cdk1 [PhosphoSite]; Aurkb [PhosphoSite]
Phosphorylation at Thr114 by Cdk1 [PhosphoSite]; Aurkb [PhosphoSite]; Plk1 [PhosphoSite]
Phosphorylation at Ser126 by Cdk1 [PhosphoSite, SIGNOR; PMID 23901111]; Aurkb [PhosphoSite, SIGNOR; PMID 23901111]
Phosphorylation at Ser139 by Cdk1 [PhosphoSite, SIGNOR; PMID 23901111]; Aurkb [PhosphoSite, SIGNOR; PMID 23901111]
Phosphorylation at Ser151 by Cdk1 [PhosphoSite, SIGNOR; PMID 23901111]; Aurkb [PhosphoSite, SIGNOR; PMID 23901111]; Plk1 [PhosphoSite, SIGNOR; PMID 23901111]
Phosphorylation at Thr159 by Cdk1 [PhosphoSite, Sparser, phosphoELM; PMID 32759885]; Aurkb [PhosphoSite]
Phosphorylation at Ser164 by Cdk1 [PhosphoSite, SIGNOR; PMID 23901111]; Aurkb [PhosphoSite, SIGNOR; PMID 23901111]
Phosphorylation at Ser178 by Cdk1 [PhosphoSite]
Phosphorylation at Ser222 by Cdk1 [PhosphoSite]; Mapk3 [HPRD, PhosphoSite, phosphoELM]; Mapk1 [HPRD, PhosphoSite, phosphoELM]
Binding partners, no direction known: Pds5a [HINT, IntAct; PMID 15837422, 21111234, 26496610]; Smc1a [HINT, IntAct; PMID 22885700, 23242214, 26496610, 33961781, 35271311]; Stag2 [HINT, Wang; PMID 29263825, 33961781, 35271311]; Xrcc6 [HPRD, SPIKE; PMID 16169070]